Prephenate biosynthesis in Oceaniferula marina

Class: Metabolic intermediate biosynthesis. Proteins placed by automatic annotation (unreviewed entries).

Sub-pathway: prephenate from chorismate
Step 1 of 1: chorismate mutase (EC 5.4.99.5); prephenate dehydratase (EC 4.2.1.51). Genes: pheA (HW115_01690, A0A851GA67)
  chorismate = prephenate [RHEA:13897]
  prephenate + H(+) = 3-phenylpyruvate + CO2 + H2O [RHEA:21648]
